Dok2
Organism: Rattus norvegicus (translated from human by orthology)
Evidence: text mining, prediction, high-throughput screens or automatic expansion of pathway diagrams; not curated as such by hand
Identifier: A0A8I6ALT5

Text-mined or predicted regulation:
Btk acts on Dok2 [NetworKIN; PMID 17570479]
Transcription factors without a cited paper, each regulates transcription of Dok2: A0A8I5ZMQ8, Egr1, Ets1, Fos, Runx1, Tfap2c, Zfp263 [PAZAR, DoRothEA confidence D]